Phytoene biosynthesis in Streptomyces sporangiiformans

Class: Carotenoid biosynthesis. Proteins placed by automatic annotation (unreviewed entries).

Other members. Genes: hpnD (FGD71_029195, A0A505D860)
